EMBL GEMs Methylacidiphilum infernorum V4: Carbohydrates and related molecules
Organism: Methylacidiphilum infernorum V4
4 reactions and 2 genes.
The model file names no subsystems; reactions are grouped by the subsystem or pathway that their identifiers have in BiGG, VMH, KEGG or MetaCyc, so a group may be only a fragment of its pathway.

- H2O + NAD+ + Propanal => 2 H+ + NADH + Propionate (n-C3:0) in the cytosol. Aldehyde dehydrogenase  propanal  NAD, encoded by WP_048810290.1.
- H2O + NAD+ + Aminoacetaldehyde => Glycine + H+ + NADH in the cytosol. Aldehyde dehydrogenase  aminoacetaldehyde  NAD, encoded by WP_048810290.1.
- H2O + NAD+ + Hexanal => 2 H+ + Hexanoate (n-C6:0) + NADH in the cytosol. Aldehyde dehydrogenase  hexanal  NAD (EC 1.2.1.3, 1.2.1.36, 1.2.1.48), encoded by WP_048810290.1.
- 2-Methylcitrate <=> Methylisocitrate in the cytosol. Methyl cis aconitase, encoded by WP_012462947.1.